CTP biosynthesis via de novo pathway in Ferroplasma acidarmanus Fer1

Class: Pyrimidine metabolism. Proteins placed by automatic annotation (unreviewed entries).

Sub-pathway: UDP from UMP (UMPK route)
Step 1 of 1: UMP kinase (EC 2.7.4.22). Genes: FACI_IFERC00001G0916 (S0APS3)
  UMP + ATP = UDP + ADP [RHEA:24400]

Sub-pathway: CTP from UDP
Step 2 of 2: CTP synthase (glutamine hydrolyzing) (EC 6.3.4.2). Genes: pyrG (FACI_IFERC00001G0832, S0AQ08)
  UTP + L-glutamine + ATP + H2O = CTP + L-glutamate + ADP + phosphate + 2 H(+) [RHEA:26426]
  L-glutamine + H2O = L-glutamate + NH4(+) [RHEA:15889]
  UTP + NH4(+) + ATP = CTP + ADP + phosphate + 2 H(+) [RHEA:16597]
